XMP biosynthesis via de novo pathway in Undibacter mobilis

Class: Purine metabolism. Proteins placed by automatic annotation (unreviewed entries).

Sub-pathway: XMP from IMP
Step 1 of 1: IMP dehydrogenase (EC 1.1.1.205). Genes: guaB (DXH78_14890, A0A371B316)
  IMP + NAD(+) + H2O = XMP + NADH + H(+) [RHEA:11708]
